Riboflavin biosynthesis in Candidatus Nitrosopumilus salarius BD31

Class: Cofactor biosynthesis. Proteins placed by automatic annotation (unreviewed entries).

Sub-pathway: 2-hydroxy-3-oxobutyl phosphate from D-ribulose 5-phosphate
Step 1 of 1: 3,4-dihydroxy-2-butanone-4-phosphate synthase (EC 4.1.99.12). Genes: ribB (BD31_I1008, I3D0V2)
  D-ribulose 5-phosphate = (2S)-2-hydroxy-3-oxobutyl phosphate + formate + H(+) [RHEA:18457]

Sub-pathway: riboflavin from 2-hydroxy-3-oxobutyl phosphate and 5-amino-6-(D-ribitylamino)uracil
Step 1 of 2: 6,7-dimethyl-8-ribityllumazine synthase (EC 2.5.1.78). Genes: ribH (BD31_I1009, I3D0S0)
  (2S)-2-hydroxy-3-oxobutyl phosphate + 5-amino-6-(D-ribitylamino)uracil = 6,7-dimethyl-8-(1-D-ribityl)lumazine + phosphate + 2 H2O + H(+) [RHEA:26152]

Not placed at a step:
Member: 2,5-diamino-6-(ribosylamino)-4(3H)-pyrimidinone 5'-phosphate reductase (EC 1.1.1.302). Genes: BD31_I1013 (I3D0T9)
  2,5-diamino-6-(1-D-ribitylamino)pyrimidin-4(3H)-one 5'-phosphate + NADP(+) = 2,5-diamino-6-(1-D-ribosylamino)pyrimidin-4(3H)-one 5'-phosphate + NADPH + H(+) [RHEA:27278]
  2,5-diamino-6-(1-D-ribitylamino)pyrimidin-4(3H)-one 5'-phosphate + NAD(+) = 2,5-diamino-6-(1-D-ribosylamino)pyrimidin-4(3H)-one 5'-phosphate + NADH + H(+) [RHEA:27274]
